Solute transport > carrier-mediated transport > APC superfamily > APC family > gamma-aminobutyric acid transporter (GABP)
Ananas comosus, MapMan bin assignment (PLAZA 5.0)

Identifier: 24.2.3.5.3
Parent bin: Solute transport > carrier-mediated transport > APC superfamily > APC family

Genes assigned to this bin (3):
- Aco005442
- Aco012699
- Aco007912
